Organism: Zea mays Il14H
Source: MaizeGDB_E2P2_Il14H E2P2 pathway table (computationally predicted pathway/genome database)

Reaction steps:
1. 4 coniferyl alcohol + dioxygen => 4 coniferyl alcohol radical + 2 H2O (EC 1.10.3.2)
   enzyme: laccase, encoded by Zm00028ab012460, Zm00028ab014130, Zm00028ab116630, Zm00028ab117600, Zm00028ab130140, Zm00028ab151040, Zm00028ab151050, Zm00028ab151470, Zm00028ab151520, Zm00028ab151540, Zm00028ab152530, Zm00028ab169890, Zm00028ab170850, Zm00028ab173760, Zm00028ab200020, Zm00028ab200770, Zm00028ab262400, Zm00028ab262410, Zm00028ab297430, Zm00028ab305700, Zm00028ab319180, Zm00028ab377510, Zm00028ab378180, Zm00028ab419300, Zm00028ab427520, Zm00028ab443960
2. 2 coniferyl alcohol + hydrogen peroxide => 2 coniferyl alcohol radical + 2 H2O (EC 1.11.1.7)
   enzyme: peroxidase, encoded by Zm00028ab001640, Zm00028ab004290, Zm00028ab010100, Zm00028ab010110, Zm00028ab010120, Zm00028ab018220, Zm00028ab018230, Zm00028ab018250, Zm00028ab020840, Zm00028ab021950, Zm00028ab023980, Zm00028ab025580, Zm00028ab025720, Zm00028ab037220, Zm00028ab043930, Zm00028ab043940, Zm00028ab048020, Zm00028ab058910, Zm00028ab058920, Zm00028ab068620, Zm00028ab069030, Zm00028ab077000, Zm00028ab077010, Zm00028ab077020, Zm00028ab077040, Zm00028ab077050, Zm00028ab077060, Zm00028ab077080, Zm00028ab081590, Zm00028ab084210, Zm00028ab089780, Zm00028ab097460, Zm00028ab104480, Zm00028ab112100, Zm00028ab112110, Zm00028ab112120, Zm00028ab113600, Zm00028ab113610, Zm00028ab120510, Zm00028ab131170, Zm00028ab131490, Zm00028ab132680, Zm00028ab132690, Zm00028ab132700, Zm00028ab133900, Zm00028ab133940, Zm00028ab141860, Zm00028ab143590, Zm00028ab143600, Zm00028ab154530, Zm00028ab161210, Zm00028ab173590, Zm00028ab186100, Zm00028ab200420, Zm00028ab200880, Zm00028ab200890, Zm00028ab210780, Zm00028ab213600, Zm00028ab220460, Zm00028ab228870, Zm00028ab230680, Zm00028ab231530, Zm00028ab232490, Zm00028ab232510, Zm00028ab232520, Zm00028ab232550, Zm00028ab240770, Zm00028ab245890, Zm00028ab245900, Zm00028ab245940, Zm00028ab245960, Zm00028ab247940, Zm00028ab258770, Zm00028ab261580, Zm00028ab268120, Zm00028ab271590, Zm00028ab283460, Zm00028ab288340, Zm00028ab288720, Zm00028ab289930, Zm00028ab289940, Zm00028ab299750, Zm00028ab299760, Zm00028ab305860, Zm00028ab305870, Zm00028ab305890, Zm00028ab305900, Zm00028ab312640, Zm00028ab323950, Zm00028ab324040, Zm00028ab330430, Zm00028ab334500, Zm00028ab337430, Zm00028ab337450, Zm00028ab337470, Zm00028ab337480, Zm00028ab337500, Zm00028ab337510, Zm00028ab339140, Zm00028ab339150, Zm00028ab339160, Zm00028ab339200, Zm00028ab340790, Zm00028ab341580, Zm00028ab341870, Zm00028ab341880, Zm00028ab346920, Zm00028ab349180, Zm00028ab350910, Zm00028ab354670, Zm00028ab356830, Zm00028ab358180, Zm00028ab359640, Zm00028ab364320, Zm00028ab364330, Zm00028ab391220, Zm00028ab391230, Zm00028ab392550, Zm00028ab393680, Zm00028ab393740, Zm00028ab393750, Zm00028ab396960, Zm00028ab400730, Zm00028ab400740, Zm00028ab403630, Zm00028ab405030, Zm00028ab409470, Zm00028ab413660, Zm00028ab421450, Zm00028ab423230, Zm00028ab428830, Zm00028ab428840, Zm00028ab428870, Zm00028ab428880, Zm00028ab428940, Zm00028ab428950, Zm00028ab428960, Zm00028ab429000, Zm00028ab429010, Zm00028ab429020, Zm00028ab429030, Zm00028ab434490, Zm00028ab437860, Zm00028ab443520, Zm00028ab446770, Zm00028ab446780
3. 2 coniferyl alcohol radical => (+)-pinoresinol (EC 1.10.3.-)
   no enzyme is linked to this step in the database
   follows step 1
4. H+ + (+)-pinoresinol + NADPH + dioxygen => (+)-piperitol + NADP+ + 2 H2O (EC 1.14.13)
   no enzyme is linked to this step in the database
5. H+ + (+)-piperitol + NADPH + dioxygen => (+)-sesamin + NADP+ + 2 H2O (EC 1.14.13)
   no enzyme is linked to this step in the database
6. 2 (+)-sesamin + dioxygen => 2 (+)-sesamolin (EC 1)
   no enzyme is linked to this step in the database
7. 2 (+)-piperitol + dioxygen => 2 (+)-sesamolinol (EC 1)
   no enzyme is linked to this step in the database
   follows step 4
8. 2 (+)-sesamolinol + dioxygen => 2 (+)-sesamolin + 2 H2O (EC 1)
   no enzyme is linked to this step in the database

Genes (172): Zm00028ab012460, Zm00028ab014130, Zm00028ab116630, Zm00028ab117600, Zm00028ab130140, Zm00028ab151040, Zm00028ab151050, Zm00028ab151470, Zm00028ab151520, Zm00028ab151540, Zm00028ab152530, Zm00028ab169890, Zm00028ab170850, Zm00028ab173760, Zm00028ab200020, Zm00028ab200770, Zm00028ab262400, Zm00028ab262410, Zm00028ab297430, Zm00028ab305700, Zm00028ab319180, Zm00028ab377510, Zm00028ab378180, Zm00028ab419300, Zm00028ab427520, Zm00028ab443960, Zm00028ab001640, Zm00028ab004290, Zm00028ab010100, Zm00028ab010110, Zm00028ab010120, Zm00028ab018220, Zm00028ab018230, Zm00028ab018250, Zm00028ab020840, Zm00028ab021950, Zm00028ab023980, Zm00028ab025580, Zm00028ab025720, Zm00028ab037220, Zm00028ab043930, Zm00028ab043940, Zm00028ab048020, Zm00028ab058910, Zm00028ab058920, Zm00028ab068620, Zm00028ab069030, Zm00028ab077000, Zm00028ab077010, Zm00028ab077020, Zm00028ab077040, Zm00028ab077050, Zm00028ab077060, Zm00028ab077080, Zm00028ab081590, Zm00028ab084210, Zm00028ab089780, Zm00028ab097460, Zm00028ab104480, Zm00028ab112100, Zm00028ab112110, Zm00028ab112120, Zm00028ab113600, Zm00028ab113610, Zm00028ab120510, Zm00028ab131170, Zm00028ab131490, Zm00028ab132680, Zm00028ab132690, Zm00028ab132700, Zm00028ab133900, Zm00028ab133940, Zm00028ab141860, Zm00028ab143590, Zm00028ab143600, Zm00028ab154530, Zm00028ab161210, Zm00028ab173590, Zm00028ab186100, Zm00028ab200420, Zm00028ab200880, Zm00028ab200890, Zm00028ab210780, Zm00028ab213600, Zm00028ab220460, Zm00028ab228870, Zm00028ab230680, Zm00028ab231530, Zm00028ab232490, Zm00028ab232510, Zm00028ab232520, Zm00028ab232550, Zm00028ab240770, Zm00028ab245890, Zm00028ab245900, Zm00028ab245940, Zm00028ab245960, Zm00028ab247940, Zm00028ab258770, Zm00028ab261580, Zm00028ab268120, Zm00028ab271590, Zm00028ab283460, Zm00028ab288340, Zm00028ab288720, Zm00028ab289930, Zm00028ab289940, Zm00028ab299750, Zm00028ab299760, Zm00028ab305860, Zm00028ab305870, Zm00028ab305890, Zm00028ab305900, Zm00028ab312640, Zm00028ab323950, Zm00028ab324040, Zm00028ab330430, Zm00028ab334500, Zm00028ab337430, Zm00028ab337450, Zm00028ab337470, Zm00028ab337480, Zm00028ab337500, Zm00028ab337510, Zm00028ab339140, Zm00028ab339150, Zm00028ab339160, Zm00028ab339200, Zm00028ab340790, Zm00028ab341580, Zm00028ab341870, Zm00028ab341880, Zm00028ab346920, Zm00028ab349180, Zm00028ab350910, Zm00028ab354670, Zm00028ab356830, Zm00028ab358180, Zm00028ab359640, Zm00028ab364320, Zm00028ab364330, Zm00028ab391220, Zm00028ab391230, Zm00028ab392550, Zm00028ab393680, Zm00028ab393740, Zm00028ab393750, Zm00028ab396960, Zm00028ab400730, Zm00028ab400740, Zm00028ab403630, Zm00028ab405030, Zm00028ab409470, Zm00028ab413660, Zm00028ab421450, Zm00028ab423230, Zm00028ab428830, Zm00028ab428840, Zm00028ab428870, Zm00028ab428880, Zm00028ab428940, Zm00028ab428950, Zm00028ab428960, Zm00028ab429000, Zm00028ab429010, Zm00028ab429020, Zm00028ab429030, Zm00028ab434490, Zm00028ab437860, Zm00028ab443520, Zm00028ab446770, Zm00028ab446780

Pathway name: sesamin biosynthesis

Identifier: PWY-5469
Pathway class: Lignan Biosynthesis
Linked pathways: (+)-pinoresinol -> matairesinol biosynthesis
Evidence in the reference record: computational

Summary (from the reference record of this pathway):
General background: (+)-Sesamin belongs to the furofuran group of lignans and is widespread among vascular plants. Sesamum indicum is broadly cultivated throughout the world because it contains high amounts of sesame oil in its seeds, a natural product which is highly valued because of its antioxidant properties. It has been found that these properties can be attributed to the furfuran lignans present in this oil such as piperitol, sesamin and sesamolin. There are many biological effects reported that connect to (+)-sesamin and derivatives thereof which are beneficial for humans from the viewpoint of health care. (+)-Sesamin was shown to provide protection against liver damage [PMID 12617602], decreased lipid peroxidation [PMID 14598914] as a result of elevating the concentration of vitamin E [PMID 11983822], and exhibited anti-inflammatory effects [PMID 10966903] and inhibition of vascular superoxide production [PMID 14646174]. About the pathway: All the lignans that are formed during the course of (+)-sesamin biosynthesis can be found in later phases of the seed development but not in leaves or early stages of seed development indicating a narrow window of corresponding biosynthetic activities [PMID 16785429]. The enzymatic activity successively converting (+)-pinoresinol to (+)-piperitol and (+)-sesamin has been identified in microsomes of Sesamum indicum seeds. The enzyme, a cytochrome P450-dependent monooxygenase (CYP81Q1) catalyzes the methylenedioxy bridge formation on different aromatic rings on both ends of (+)-pinoresinol, hence acting as a bifunctional protein [PMID 16785429]. The cloning of the gene and characterization of the enzyme provided insight into the mode of action and dismissed the previously proposed mechanism of two independently acting cytochrome P450's involved in those steps. Alternative routes that circumvent (+)-sesamin and form (+)-sesamolin via (+)-sesamolinol have been proposed but remain to be experimentally verified (Lewis et al. 1999 - Lewis99, Kato et al. 1998 - Kato98).
